Pathway: Glycerophospholipid metabolism - Phaseolus vulgaris (common bean)
KEGG pathway pvu00564
Organism: Phaseolus vulgaris (common bean) (Eukaryotes > Plants > Eudicots > Pea family)
Genes are placed on KEGG's reference pathway by orthology. The organism may not use every step.
Class: Metabolism > Lipid metabolism

Phosphatidylethanolamine (PE) biosynthesis, ethanolamine => PE (module M00092, complete in this genome):
1. Ethanolamine => Ethanolamine phosphate. ATP + Ethanolamine <=> ADP + Ethanolamine phosphate (R01468, EC 2.7.1.82). Catalysed by ethanolamine kinase: EMB1187 (137821029); choline/ethanolamine kinase: 137825179, CK1 (137830391), 137834717, 137837474.
2. Ethanolamine phosphate => CDP-ethanolamine. CTP + Ethanolamine phosphate <=> Diphosphate + CDP-ethanolamine (R02038, EC 2.7.7.14). Catalysed by ethanolamine-phosphate cytidylyltransferase: 137812778, PECT1 (137826781).
3. CDP-ethanolamine => Phosphatidylethanolamine. CDP-ethanolamine + 1,2-Diacyl-sn-glycerol <=> CMP + Phosphatidylethanolamine (R02057, EC 2.7.8.1). Catalysed by ethanolaminephosphotransferase: 137806391, 137814771.

Phosphatidylcholine (PC) biosynthesis, choline => PC (module M00090, partly present):
1. Choline => Choline phosphate. ATP + Choline <=> ADP + Choline phosphate (R01021, EC 2.7.1.32). Catalysed by choline/ethanolamine kinase: 137825179, CK1, 137834717, 137837474.
2. Choline phosphate => CDP-choline. CTP + Choline phosphate <=> Diphosphate + CDP-choline (R01890, EC 2.7.7.15). Catalysed by choline-phosphate cytidylyltransferase: 137822059, 137824082, 137833006.
3. CDP-choline => Phosphatidylcholine. Reaction R01321. No gene is listed for this step.

Phosphatidylethanolamine (PE) biosynthesis, PA => PS => PE (module M00093, partly present):
1. Phosphatidate => CDP-diacylglycerol. CTP + Phosphatidate <=> Diphosphate + CDP-diacylglycerol (R01799, EC 2.7.7.41). Catalysed by phosphatidate cytidylyltransferase: 137812576, 137824209, 137831547.
2. CDP-diacylglycerol => Phosphatidylserine. Reaction R01800. No gene is listed for this step.
3. Phosphatidylserine => Phosphatidylethanolamine. Phosphatidylserine <=> Phosphatidylethanolamine + CO2 (R02055, EC 4.1.1.65). Catalysed by phosphatidylserine decarboxylase: PSD1 (137810487), 137832818.

Further reactions:
Phosphatidyl-N-methylethanolamine => Phosphatidyl-N-dimethylethanolamine. S-Adenosyl-L-methionine + Phosphatidyl-N-methylethanolamine <=> S-Adenosyl-L-homocysteine + Phosphatidyl-N-dimethylethanolamine (R03424, EC 2.1.1.71). Catalysed by phosphatidyl-N-methylethanolamine N-methyltransferase: PLMT (137819293).
Phosphatidyl-N-dimethylethanolamine => Phosphatidylcholine. S-Adenosyl-L-methionine + Phosphatidyl-N-dimethylethanolamine <=> S-Adenosyl-L-homocysteine + Phosphatidylcholine (R01320, EC 2.1.1.71). Catalysed by phosphatidyl-N-methylethanolamine N-methyltransferase: PLMT.
Phosphatidylcholine => Phosphatidate. Phosphatidylcholine + H2O <=> Phosphatidate + Choline (R01310, EC 3.1.4.4). Catalysed by phospholipase D1/2: PLDDELTA (137810922), 137811377, 137812242, 137818122, 137818205, 137818294, PLDP1 (137820744), 137821991, 137822583, 137822670, 137824026, 137830052, PLDEPSILON (137835863), 137836033, 137836034; phospholipase D3/4: 137822019.
Phosphatidate => 1,2-Diacyl-sn-glycerol. Phosphatidate + H2O <=> 1,2-Diacyl-sn-glycerol + Orthophosphate (R02239, EC 3.1.3.4). Catalysed by phosphatidate phosphatase LPIN: 137814397, 137820203, 137829536; diacylglycerol diphosphate phosphatase / phosphatidate phosphatase: 137806284, 137827246, 137828447, 137828573, 137831518.
1,2-Diacyl-sn-glycerol => Phosphatidate. ATP + 1,2-Diacyl-sn-glycerol <=> ADP + Phosphatidate (R02240, EC 2.7.1.107). Catalysed by diacylglycerol kinase (ATP): 137807375, DGK1 (137807724), 137810570, DGK2 (137812524), 137820817, 137821512.
Phosphatidylcholine => Choline phosphate + 1,2-Diacyl-sn-glycerol. Phosphatidylcholine + H2O <=> 1,2-Diacyl-sn-glycerol + Choline phosphate (R01312, EC 3.1.4.3). Catalysed by phospholipase C: 137817611, 137819167, NPC6 (137820988), NPC2 (137831009), NPC1 (137831463).
Phosphatidylcholine => 1-Acyl-sn-glycero-3-phosphocholine. Phosphatidylcholine + H2O <=> 1-Acyl-sn-glycero-3-phosphocholine + Fatty acid (R01315, EC 3.1.1.4). Catalysed by secretory phospholipase A2: PLA2-ALPHA (137838193); TAG lipase / steryl ester hydrolase / phospholipase A2 / LPA acyltransferase: 137813992, SDP1-LIKE (137830522).
1-Acyl-sn-glycero-3-phosphocholine => Phosphatidylcholine. Acyl-CoA + 1-Acyl-sn-glycero-3-phosphocholine <=> CoA + Phosphatidylcholine (R01318, EC 2.3.1.23). Catalysed by lysophosphatidylcholine acyltransferase / lyso-PAF acetyltransferase: 137816423, 137818249, 137820503; lysophospholipid acyltransferase: 137807982.
Phosphatidylcholine => 2-Acyl-sn-glycero-3-phosphocholine. Phosphatidylcholine + H2O <=> 2-Acyl-sn-glycero-3-phosphocholine + Fatty acid (R01316, EC 3.1.1.32). Catalysed by phospholipase A1: 137818830, 137823553, 137824487, 137825865; phospholipase A1: 137810860, LCAT3 (137823391).
sn-Glycero-3-phosphocholine => sn-Glycerol 3-phosphate + Choline. sn-Glycero-3-phosphocholine + H2O <=> Choline + sn-Glycerol 3-phosphate (R01030, EC 3.1.4.46). Catalysed by glycerophosphoryl diester phosphodiesterase: GDPD6 (137807710); glycerophosphodiester phosphodiesterase: 137813665.
sn-Glycerol 3-phosphate <=> Glycerone phosphate. sn-Glycerol 3-phosphate + NAD+ <=> Glycerone phosphate + NADH + H+ (R00842, EC 1.1.1.8). Catalysed by glycerol-3-phosphate dehydrogenase (NAD+): 137814018, GLY1 (137824326), 137826864, 137830549, 137834854, 137837165.
1-Acyl-sn-glycerol 3-phosphate => Phosphatidate. Phosphatidate + CoA <=> 1-Acyl-sn-glycerol 3-phosphate + Acyl-CoA (R02241, EC 2.3.1.51). Catalysed by 1-acyl-sn-glycerol-3-phosphate acyltransferase: 137829995; lysocardiolipin and lysophospholipid acyltransferase: LPAT4 (137816441), LPAT5 (137827933); lysophospholipid acyltransferase: 137807982; lysophosphatidic acid acyltransferase / lysophosphatidylinositol acyltransferase: 137814080, 137817073, LPAT2 (137830589); TAG lipase / steryl ester hydrolase / phospholipase A2 / LPA acyltransferase: 137813992, SDP1-LIKE.
sn-Glycerol 3-phosphate <=> Glycerone phosphate. sn-Glycerol 3-phosphate + FAD <=> Glycerone phosphate + FADH2 (R00848, EC 1.1.5.3). Catalysed by glycerol-3-phosphate dehydrogenase: SDP6 (137828913), 137830492.
sn-Glycerol 3-phosphate => 1-Acyl-sn-glycerol 3-phosphate. sn-Glycerol 3-phosphate + Acyl-CoA <=> 1-Acyl-sn-glycerol 3-phosphate + CoA (R00851, EC 2.3.1.15). Catalysed by glycerol-3-phosphate O-acyltransferase: ATS1 (137811226); glycerol-3-phosphate O-acyltransferase 3/4: 137806202, 137811715; glycerol-3-phosphate acyltransferase: 137818505, 137819350, 137824373, GPAT5 (137826421), 137826851, 137826890, 137826984, GPAT3 (137830190), 137831132.
CDP-glycerol => sn-Glycerol 3-phosphate. CDP-glycerol + H2O <=> CMP + sn-Glycerol 3-phosphate (R00855, EC 3.6.1.16). Catalysed by manganese-dependent ADP-ribose/CDP-alcohol diphosphatase: 137807928, 137821610, 137821672, 137822049.
Acyl-CoA + sn-Glycerol 3-phosphate => 2-Acyl-sn-glycerol 3-phosphate. sn-Glycerol 3-phosphate + Acyl-CoA <=> 2-Acyl-sn-glycerol 3-phosphate + CoA (R06872, EC 2.3.1.198). Catalysed by glycerol-3-phosphate acyltransferase: 137818505, 137819350, 137824373, GPAT5, 137826851, 137826890, 137826984, GPAT3, 137831132.
Phosphatidylserine => 2-Acyl-sn-glycero-3-phosphoserine. Phosphatidylserine + H2O <=> 2-Acyl-sn-glycero-3-phosphoserine + Fatty acid (R04034, EC 3.1.1.32). Catalysed by phospholipase A1: 137818830, 137823553, 137824487, 137825865; phospholipase A1: 137810860, LCAT3.
2-Acyl-sn-glycero-3-phosphocholine => sn-Glycero-3-phosphocholine. 2-Acyl-sn-glycero-3-phosphocholine + H2O <=> sn-Glycero-3-phosphocholine + Fatty acid (R02747, EC 3.1.1.5). Catalysed by lysophospholipase II: 137818331, 137820850, 137822047, 137836003.
Phosphatidylethanolamine => Phosphatidate. Phosphatidylethanolamine + H2O <=> Ethanolamine + Phosphatidate (R02051, EC 3.1.4.4). Catalysed by phospholipase D1/2: PLDDELTA, 137811377, 137812242, 137818122, 137818205, 137818294, PLDP1, 137821991, 137822583, 137822670, 137824026, 137830052, PLDEPSILON, 137836033, 137836034; phospholipase D3/4: 137822019.
Phosphatidylethanolamine => Ethanolamine phosphate + 1,2-Diacyl-sn-glycerol. Phosphatidylethanolamine + H2O <=> 1,2-Diacyl-sn-glycerol + Ethanolamine phosphate (R02052, EC 3.1.4.3). Catalysed by phospholipase C: 137817611, 137819167, NPC6, NPC2, NPC1.
Ethanolamine phosphate => N-Methylethanolamine phosphate. S-Adenosyl-L-methionine + Ethanolamine phosphate <=> S-Adenosyl-L-homocysteine + N-Methylethanolamine phosphate (R02037, EC 2.1.1.103). Catalysed by phosphoethanolamine N-methyltransferase: XPL1 (137813052), 137837936.
N-Methylethanolamine phosphate => Phosphodimethylethanolamine. S-Adenosyl-L-methionine + N-Methylethanolamine phosphate <=> S-Adenosyl-L-homocysteine + Phosphodimethylethanolamine (R06868, EC 2.1.1.103). Catalysed by phosphoethanolamine N-methyltransferase: XPL1, 137837936.
Phosphodimethylethanolamine => Choline phosphate. S-Adenosyl-L-methionine + Phosphodimethylethanolamine <=> S-Adenosyl-L-homocysteine + Choline phosphate (R06869, EC 2.1.1.103). Catalysed by phosphoethanolamine N-methyltransferase: XPL1, 137837936.
Phosphatidylethanolamine => 1-Acyl-sn-glycero-3-phosphoethanolamine. Phosphatidylethanolamine + H2O <=> 1-Acyl-sn-glycero-3-phosphoethanolamine + Fatty acid (R02053, EC 3.1.1.4). Catalysed by secretory phospholipase A2: PLA2-ALPHA; TAG lipase / steryl ester hydrolase / phospholipase A2 / LPA acyltransferase: 137813992, SDP1-LIKE.
sn-Glycero-3-phosphoethanolamine => Ethanolamine + sn-Glycerol 3-phosphate. sn-Glycero-3-phosphoethanolamine + H2O <=> Ethanolamine + sn-Glycerol 3-phosphate (R01470, EC 3.1.4.46). Catalysed by glycerophosphoryl diester phosphodiesterase: GDPD6; glycerophosphodiester phosphodiesterase: 137813665.
1-Acyl-sn-glycero-3-phosphoethanolamine => Phosphatidylethanolamine. Phosphatidylethanolamine + CoA <=> 1-Acyl-sn-glycero-3-phosphoethanolamine + Acyl-CoA (R04480, EC 2.3.1.23). Catalysed by lysophospholipid acyltransferase: 137807982.
Phosphatidylethanolamine => 2-Acyl-sn-glycero-3-phosphoethanolamine. Phosphatidylethanolamine + H2O <=> 2-Acyl-sn-glycero-3-phosphoethanolamine + Fatty acid (R02054, EC 3.1.1.32). Catalysed by phospholipase A1: 137818830, 137823553, 137824487, 137825865; phospholipase A1: 137810860, LCAT3.
2-Acyl-sn-glycero-3-phosphoethanolamine => sn-Glycero-3-phosphoethanolamine. 2-Acyl-sn-glycero-3-phosphoethanolamine + H2O <=> Fatty acid + sn-Glycero-3-phosphoethanolamine (R03417, EC 3.1.1.5). Catalysed by lysophospholipase II: 137818331, 137820850, 137822047, 137836003.
Phosphatidylethanolamine => Phosphatidylserine. Phosphatidylethanolamine + L-Serine <=> Phosphatidylserine + Ethanolamine (R07376, EC 2.7.8.29). Catalysed by phosphatidylserine synthase 2: PSS1 (137828073).
CDP-diacylglycerol => Phosphatidylglycerophosphate. CDP-diacylglycerol + sn-Glycerol 3-phosphate <=> CMP + Phosphatidylglycerophosphate (R01801, EC 2.7.8.5). Catalysed by CDP-diacylglycerol---glycerol-3-phosphate 3-phosphatidyltransferase: 137824029, 137828057.
Phosphatidylglycerophosphate => Phosphatidylglycerol. Phosphatidylglycerophosphate + H2O <=> Phosphatidylglycerol + Orthophosphate (R02029, EC 3.1.3.27). Catalysed by phosphatidylglycerophosphatase: 137812069, 137835117.
Phosphatidylglycerol => 1,2-Diacyl-sn-glycerol + 1,2-Diacyl-sn-glycerol. Phosphatidylglycerol + H2O <=> 1,2-Diacyl-sn-glycerol + sn-Glycerol 3-phosphate (R02027, EC 3.1.4.3). Catalysed by phospholipase C: 137817611, 137819167, NPC6, NPC2, NPC1.
CDP-diacylglycerol + Phosphatidylglycerol => Cardiolipin. Phosphatidylglycerol + CDP-diacylglycerol <=> Cardiolipin + CMP (R02030, EC 2.7.8.41). Catalysed by cardiolipin synthase (CMP-forming): 137806686.
Monolysocardiolipin => Cardiolipin. Acyl-CoA + Monolysocardiolipin <=> CoA + Cardiolipin (R09037, EC 2.3.1.-). Catalysed by monolysocardiolipin acyltransferase: 137808614, 137831671; lysocardiolipin and lysophospholipid acyltransferase: LPAT4, LPAT5.
CDP-diacylglycerol => 1-Phosphatidyl-D-myo-inositol. CDP-diacylglycerol + myo-Inositol <=> CMP + 1-Phosphatidyl-D-myo-inositol (R01802, EC 2.7.8.11). Catalysed by CDP-diacylglycerol--inositol 3-phosphatidyltransferase: 137825349.
1-Acylglycerophosphoinositol => 1-Phosphatidyl-D-myo-inositol. Acyl-CoA + 1-Acylglycerophosphoinositol <=> CoA + 1-Phosphatidyl-D-myo-inositol (R09034, EC 2.3.1.-). Catalysed by lysocardiolipin and lysophospholipid acyltransferase: LPAT4, LPAT5; lysophospholipid acyltransferase: 137807982; lysophosphatidic acid acyltransferase / lysophosphatidylinositol acyltransferase: 137814080, 137817073, LPAT2.
1-Acyl-sn-glycero-3-phosphoserine => Phosphatidylserine. Acyl-CoA + 1-Acyl-sn-glycero-3-phosphoserine <=> CoA + Phosphatidylserine (R09035, EC 2.3.1.-). Catalysed by lysophospholipid acyltransferase: 137807982.
1-Acyl-sn-glycero-3-phosphoglycerol => Phosphatidylglycerol. Acyl-CoA + 1-Acyl-sn-glycero-3-phosphoglycerol <=> CoA + Phosphatidylglycerol (R09036, EC 2.3.1.-). Catalysed by lysophosphatidylcholine acyltransferase / lyso-PAF acetyltransferase: 137816423, 137818249, 137820503; lysocardiolipin and lysophospholipid acyltransferase: LPAT4, LPAT5; lysophospholipid acyltransferase: 137807982.
L-Serine => Ethanolamine. L-Serine <=> Ethanolamine + CO2 (R12757, EC 4.1.1.-). Catalysed by serine decarboxylase: 137811809, EMB1075 (137832822).

Compounds on the reference map, across all species:
Acyl-CoA; L-Serine; Acetaldehyde; sn-Glycerol 3-phosphate; Glycerone phosphate; Choline; Phosphatidylcholine; Ethanolamine; CDP-diacylglycerol; CDP-choline; Phosphatidylglycerol; Ethanolamine phosphate; Phosphatidylethanolamine; Phosphatidate; CDP-glycerol; CDP-ethanolamine; Choline phosphate; sn-Glycerol 1-phosphate; 1,2-Diacyl-sn-glycerol; sn-Glycero-3-phosphocholine; 1-Acyl-sn-glycerol 3-phosphate; 1-Phosphatidyl-D-myo-inositol; N-Methylethanolamine phosphate; sn-Glycero-3-phosphoethanolamine; Phosphatidyl-N-methylethanolamine; Acetylcholine; Phosphatidylserine; Acylglycerone phosphate; 1-Acylglycerophosphoinositol; L-Serine-phosphoethanolamine; Phosphatidylglycerophosphate; 2-Acyl-sn-glycerol 3-phosphate; 1-Acyl-sn-glycero-3-phosphocholine; 2-Acyl-sn-glycero-3-phosphocholine; Phosphatidyl-N-dimethylethanolamine; 1-Acyl-sn-glycero-3-phosphoethanolamine; 3-(O-Geranylgeranyl)-sn-glycerol 1-phosphate; 2,3-Bis-(O-geranylgeranyl)-sn-glycerol 1-phosphate; 2-Acyl-sn-glycero-3-phosphoethanolamine; 2-Acyl-sn-glycero-3-phosphoserine; Aminoacyl-phosphatidylglycerol; Cardiolipin; Triethanolamine; Diethanolamine; Phosphodimethylethanolamine; CDP-2,3-bis-(O-geranylgeranyl)-sn-glycerol; 1-Acyl-sn-glycero-3-phosphoserine; 1-Acyl-sn-glycero-3-phosphoglycerol; Monolysocardiolipin; Diacylglycerylhomoserine; Diacylglyceryl-N,N,N-trimethylhomoserine; 2,3-Bis-(O-geranylgeranyl)-sn-glycero-1-phospho-L-serine; 2,3-Bis-(O-phytanyl)-sn-glycerol 1-phosphate; Heptaprenylglyceryl phosphate; Heptaprenylglycerol; Diacetylheptaprenylglycerol

Modules complete in this genome:
Phosphatidylethanolamine (PE) biosynthesis, ethanolamine => PE (M00092)

Related pathways:
Glycolysis / Gluconeogenesis; Glycine, serine and threonine metabolism; Glycerolipid metabolism; Inositol phosphate metabolism; Glycosylphosphatidylinositol (GPI)-anchor biosynthesis; Ether lipid metabolism; Pyruvate metabolism
